L-threonine degradation via oxydo-reductase pathway in Duganella alba

Class: Amino-acid degradation. Proteins placed by automatic annotation (unreviewed entries).

Sub-pathway: glycine from L-threonine
Step 2 of 2: glycine C-acetyltransferase (EC 2.3.1.29). Genes: kbl (GJ697_00330, A0A6L5Q9Q1)
  glycine + acetyl-CoA = (2S)-2-amino-3-oxobutanoate + CoA [RHEA:20736]
